Regulon: AA128G00002 targets
Species: Aethionema arabicum
Database: PlantRegMap
Method: promoter motif matches that lie in conserved elements or pass the FunTFBS conservation filter

Targets with a functional binding site (FunTFBS) (25):
AA10G00222, AA10G00439, AA10G00474, AA112G00012, AA13G00072, AA15G00202, AA16G00026, AA17G00044, AA17G00091, AA1G00008, AA217G00005, AA22G00114, AA26G00783, AA27G00214, AA30G00357, AA32G00344, AA33G00147, AA40G00049, AA40G00569, AA46G00070, AA53G00222, AA57G00127, AA57G00258, AA6G00213, AA96G00068

Targets with a motif in a conserved element (110):
AA102G00281, AA102G00284, AA10G00211, AA119G00010, AA120G00005, AA12G00082, AA150G00002, AA15G00116, AA15G00118, AA15G00220, AA15G00221, AA15G00222, AA15G00223, AA15G00224, AA15G00225, AA15G00226, AA15G00227, AA15G00228, AA15G00229, AA15G00230, AA15G00231, AA15G00284, AA163G00003, AA166G00006, AA16G00070,
AA172G00004, AA19G00214, AA19G00343, AA19G00461, AA1G00046, AA20G00104, AA21G00072, AA21G00389, AA21G00428, AA222G00001, AA22G00069, AA23G00011, AA23G00077, AA24G00005, AA26G00031, AA26G00239, AA26G00283, AA26G00725, AA27G00152, AA27G00153, AA27G00154, AA27G00155, AA27G00156, AA27G00157, AA27G00158,
AA27G00159, AA29G00154, AA29G00332, AA30G00269, AA30G00299, AA31G00260, AA31G00275, AA31G00439, AA31G00499, AA31G00827, AA32G00030, AA32G00483, AA32G00491, AA32G00986, AA32G01217, AA33G00079, AA33G00195, AA33G00209, AA33G00273, AA33G00329, AA343G00007, AA37G00183, AA38G00008, AA39G00127, AA39G00185,
AA39G00271, AA39G00346, AA39G00498, AA40G00245, AA40G00441, AA40G00585, AA40G00606, AA44G00534, AA44G00670, AA45G00005, AA46G00025, AA4G00092, AA4G00246, AA50G00041, AA53G00299, AA53G00457, AA53G01054, AA55G00037, AA57G00006, AA57G00328, AA5G00101, AA5G00235, AA61G00249, AA61G00309, AA61G00515,
AA61G00596, AA61G00668, AA65G00204, AA67G00010, AA72G00017, AA75G00009, AA7G00114, AA87G00097, AA87G00166, AA8G00296
